# Lipid metabolism > phytosterol biosynthesis > plant sterol pathway > sterol delta24 reductase

Organism: Quercus lobata
Source: MapMan bin assignment (PLAZA 5.0)

Genes assigned to this bin (1):
- DWF1 (cell elongation protein / DWARF1 / DIMINUTO (DIM))

Identifier: 5.5.1.7
Parent bin: Lipid metabolism > phytosterol biosynthesis > plant sterol pathway
